Organism: Trifolium pratense

Inferred computationally, by protein orthology, from the curated rice pathway; names of forms and residue numbers follow that pathway's proteins.

Steps (the source gives no order; links and order are inferred where one step's product is used by another):

Reaction 1: Sedoheptulose-bisphosphatase
Inputs: H2O + D-sedoheptulose-1,7-bisphosphate
Outputs: Pi + D-sedoheptulose-7-phosphate
Location: plastid stroma
Catalyst: LOC123894879, sedoheptulose-bisphosphatase activity (EC 3.1.3.37)
Where:
  D-sedoheptulose-1,7-bisphosphate = sedoheptulose 1,7-bisphosphate(4-)
  D-sedoheptulose-7-phosphate = sedoheptulose 7-phosphate(2-)
Followed by: step 2

Reaction 2: Transketolase
Inputs: D-glyceraldehyde-3-phosphate + D-sedoheptulose-7-phosphate
Outputs: D-ribose-5-phosphate + D-xylulose-5-phosphate
Location: plastid stroma
Catalyst: Homologues of transketolase (LOC_OS06G04270.1), transketolase activity (EC 2.2.1.1)
Where:
  D-glyceraldehyde-3-phosphate = glyceraldehyde 3-phosphate
  D-ribose-5-phosphate = aldehydo-D-ribose 5-phosphate
  Homologues of transketolase (LOC_OS06G04270.1) = any of LOC123910668, Tp57577_TGAC_v2_gene31327
Followed by: step 12, step 3

Reaction 3: Ribose 5-phosphate epimerase
Inputs: D-ribose-5-phosphate
Outputs: D-ribulose-5-phosphate
Location: plastid stroma
Catalyst: Ribose-5-phosphate isomerase, ribose-5-phosphate isomerase activity (EC 5.3.1.6)
Where:
  Ribose-5-phosphate isomerase = any of Tp57577_TGAC_v2_gene15970, Tp57577_TGAC_v2_gene6999
Followed by: step 4

Reaction 4: Phosphoribulokinase
Inputs: D-ribulose-5-phosphate + ATP
Outputs: D-ribulose-1,5-bisphosphate + ADP
Location: plastid stroma
Catalyst: LOC123907618, phosphoribulokinase activity (EC 2.7.1.19)
Where:
  D-ribulose-1,5-bisphosphate = D-ribose 1,5-bisphosphate
Followed by: step 5

Reaction 5: Ribulose-bisphosphate carboxylase
Inputs: D-ribulose-1,5-bisphosphate + CO2 + H2O
Outputs: 3PG + H+
Location: plastid stroma
Catalyst: Homologues of ribulose bisphosphate carboxylase small chain (LOC_OS12G17600.1), ribulose-bisphosphate carboxylase activity (EC 4.1.1.39)
Where:
  3PG = 3-phosphonato-D-glycerate(3-)
  Homologues of ribulose bisphosphate carboxylase small chain (LOC_OS12G17600.1) = any of Tp57577_TGAC_v2_gene32462, Tp57577_TGAC_v2_gene32455, Tp57577_TGAC_v2_gene40847
Followed by: step 6

Reaction 6: 1,3-bisphospho-D-glycerate + ADP <=> 3-phosphoglycerate + ATP
Inputs: 3PG + ATP
Outputs: ADP + 1,3-Bisphospho-D-glycerate
Location: plastid stroma
Catalyst: phosphoglycerate kinase, phosphoglycerate kinase activity (EC 2.7.2.3)
Where:
  1,3-Bisphospho-D-glycerate = 3-phosphonato-D-glyceroyl phosphate(4-)
  phosphoglycerate kinase = any of LOC123893913, Tp57577_TGAC_v2_gene13203
Follows, from another pathway: D-glyceraldehyde 3-phosphate + NAD+ + orthophosphate <=> 1,3-bisphospho-D-glycerate + NADH + H+ [cytosol]
Followed by: step 7

Reaction 7: Glyceraldehyde-3-phosphate dehydrogenase (NAD(P)) (phosphorylating)
Inputs: 1,3-Bisphospho-D-glycerate + NAD(P)H
Outputs: D-glyceraldehyde-3-phosphate + NAD(P)+ + Pi
Location: plastid stroma
Catalyst: Tp57577_TGAC_v2_gene20656, glyceraldehyde-3-phosphate dehydrogenase (phosphorylating, [NAD(P)+] ) activity (EC 1.2.1.59)
Where:
  NAD(P)H = any of NADH, NADPH
  NAD(P)+ = any of NAD+, NADP+
Follows, from another pathway: 1,3-bisphospho-D-glycerate + ADP <=> 3-phosphoglycerate + ATP [cytosol]
Followed by: step 2, step 8, step 9, step 11

Reaction 8: D-glyceraldehyde 3-phosphate <=> dihydroxyacetone phosphate
Inputs: D-glyceraldehyde-3-phosphate
Outputs: DHAP
Location: plastid stroma
Catalyst: Triosephosphate isomerase, triose-phosphate isomerase activity (EC 5.3.1.1)
Where:
  DHAP = glycerone phosphate(2-)
  Triosephosphate isomerase = any of LOC123888725, Tp57577_TGAC_v2_gene34260
Follows, from another pathway: Fructose 1,6-bisphosphate <=> dihydroxyacetone phosphate + glyceraldehyde 3-phosphate [cytosol]
Followed by: step 9

Reaction 9: Fructose 1,6-bisphosphate <=> dihydroxyacetone phosphate + glyceraldehyde 3-phosphate
Inputs: DHAP + D-glyceraldehyde-3-phosphate
Outputs: D-Fructose 1,6-bisphosphate
Location: plastid stroma
Catalyst: fructose-bisphospate aldolase, fructose-bisphosphate aldolase activity (EC 4.1.2.13)
Where:
  D-Fructose 1,6-bisphosphate = beta-D-fructofuranose 1,6-bisphosphate(4-)
  fructose-bisphospate aldolase = any of LOC123907587, Homologues of fructose-bisphospate aldolase (LOC_OS01G67860.1)
  Homologues of fructose-bisphospate aldolase (LOC_OS01G67860.1) = any of Tp57577_TGAC_v2_gene5812, Tp57577_TGAC_v2_gene5665, Tp57577_TGAC_v2_gene10253
Follows, from another pathway: D-glyceraldehyde 3-phosphate + NAD+ + orthophosphate <=> 1,3-bisphospho-D-glycerate + NADH + H+ [cytosol]
Followed by: step 10

Reaction 10: Fructose-bisphosphatase
Inputs: D-Fructose 1,6-bisphosphate + H2O
Outputs: Fru(6)P + Pi
Location: plastid stroma
Catalyst: fructose-1,6-bisphosphatase, fructose 1,6-bisphosphate 1-phosphatase activity (EC 3.1.3.11)
Where:
  Fru(6)P = D-fructofuranose 6-phosphate(2-)
  fructose-1,6-bisphosphatase = any of Tp57577_TGAC_v2_gene34873, LOC123912773
Follows, from another pathway: Fructose 1,6-bisphosphate <=> dihydroxyacetone phosphate + glyceraldehyde 3-phosphate [cytosol]
Followed by: step 11

Reaction 11: Transketolase
Inputs: Fru(6)P + D-glyceraldehyde-3-phosphate
Outputs: D-xylulose-5-phosphate + D-erythrose-4-phosphate
Location: plastid stroma
Catalyst: Homologues of transketolase (LOC_OS06G04270.1), transketolase activity (EC 2.2.1.1)
Followed by: step 12

Reaction 12: ribulose phosphate 3-epimerase
Inputs: D-xylulose-5-phosphate
Outputs: D-ribulose-5-phosphate
Location: plastid stroma
Catalyst: Tp57577_TGAC_v2_gene38298, D-ribulose-phosphate 3-epimerase activity (EC 5.1.3.1)
Followed by: step 4

Genes (21): LOC123888725, LOC123893913, LOC123894879, LOC123907587, LOC123907618, LOC123910668, LOC123912773, Tp57577_TGAC_v2_gene10253, Tp57577_TGAC_v2_gene13203, Tp57577_TGAC_v2_gene15970, Tp57577_TGAC_v2_gene20656, Tp57577_TGAC_v2_gene31327, Tp57577_TGAC_v2_gene32455, Tp57577_TGAC_v2_gene32462, Tp57577_TGAC_v2_gene34260, Tp57577_TGAC_v2_gene34873, Tp57577_TGAC_v2_gene38298, Tp57577_TGAC_v2_gene40847, Tp57577_TGAC_v2_gene5665, Tp57577_TGAC_v2_gene5812, Tp57577_TGAC_v2_gene6999

These steps make up the pathway: Calvin cycle
Plant Reactome R-TPR-1119519; GO: reductive pentose-phosphate cycle (GO:0019253)

Parent pathway: Carbohydrate metabolism